Virion - Hepatitis viruses - Papaver somniferum (opium poppy)
KEGG pathway psom03272
Organism: Papaver somniferum (opium poppy) (Eukaryotes > Plants > Eudicots > Poppy family)
The steps and any description are KEGG's general ones. This genome's genes are matched to them by orthology.
Class: Genetic Information Processing > Information processing in viruses

## Genes
* 113321886: uncharacterized protein LOC113321886 [K01278; EC 3.4.14.5]
* 113340038: uncharacterized protein LOC113340038 [K01278; EC 3.4.14.5]
* 113309446: protein ELC-like [K12183]
* 113316175: protein ELC-like [K12183]
* 113338705: protein ELC-like [K12183]
* 113356169: protein ELC-like [K12183]
* 113309943: protein SUPPRESSOR OF K(+) TRANSPORT GROWTH DEFECT 1-like isoform X1 [K12196]
* 113310162: protein SUPPRESSOR OF K(+) TRANSPORT GROWTH DEFECT 1 [K12196]
* 113321774: protein SUPPRESSOR OF K(+) TRANSPORT GROWTH DEFECT 1-like [K12196]
* 113326423: protein SUPPRESSOR OF K(+) TRANSPORT GROWTH DEFECT 1-like [K12196]
* 113303042: ESCRT-related protein CHMP1A [K12197]
* 113352248: ESCRT-related protein CHMP1A-like [K12197]
